Glyoxylate cycle in Zhongshania aliphaticivorans

Class: Carbohydrate metabolism. Proteins placed by automatic annotation (unreviewed entries).

Sub-pathway: (S)-malate from isocitrate
Step 2 of 2: malate synthase (EC 2.3.3.9). Genes: glcB (IHBHHGIJ_00037, A0A5S9MPA2)
  glyoxylate + acetyl-CoA + H2O = (S)-malate + CoA + H(+) [RHEA:18181]
